Organism: Acinetobacter nectaris CIP 110549. Proteins placed by automatic annotation (unreviewed entries).

Sub-pathway: pyridoxine 5'-phosphate from D-erythrose 4-phosphate
Step 2 of 5: 4-phosphoerythronate dehydrogenase (EC 1.1.1.290). Genes: pdxB (P256_02179, V2T5N0)
  4-phospho-D-erythronate + NAD(+) = (R)-3-hydroxy-2-oxo-4-phosphooxybutanoate + NADH + H(+) [RHEA:18829]
Step 3 of 5: phosphoserine transaminase (EC 2.6.1.52). Genes: serC (P256_02266, V2TQ83)
  4-(phosphooxy)-L-threonine + 2-oxoglutarate = (R)-3-hydroxy-2-oxo-4-phosphooxybutanoate + L-glutamate [RHEA:16573]
  O-phospho-L-serine + 2-oxoglutarate = 3-phosphooxypyruvate + L-glutamate [RHEA:14329]
Step 4 of 5: 4-hydroxythreonine-4-phosphate dehydrogenase (EC 1.1.1.262). Genes: pdxA (P256_01271, V2TTL7)
  4-(phosphooxy)-L-threonine + NAD(+) = 3-amino-2-oxopropyl phosphate + CO2 + NADH [RHEA:32275]
Step 5 of 5: pyridoxine 5'-phosphate synthase (EC 2.6.99.2). Genes: pdxJ (P256_00547, V2TRA2)
  3-amino-2-oxopropyl phosphate + 1-deoxy-D-xylulose 5-phosphate = pyridoxine 5'-phosphate + phosphate + 2 H2O + H(+) [RHEA:15265]

Pathway: pyridoxine 5'-phosphate biosynthesis (cofactor biosynthesis) in Acinetobacter nectaris CIP 110549.
